# Thiamine metabolism - Desulfovibrio piger
KEGG pathway dpg00730
Organism: Desulfovibrio piger (Prokaryotes > Bacteria > Thermodesulfobacteriota > Desulfovibrio)
Projected from a reference pathway through KEGG orthologs, so not all of it need apply to this organism.
Only part of this genome's gene assignments is listed here.
Class: Metabolism > Metabolism of cofactors and vitamins

Reactions
L-Tyrosine => Iminoglycine. L-Tyrosine + S-Adenosyl-L-methionine + Reduced acceptor <=> Iminoglycine + 4-Cresol + 5'-Deoxyadenosine + L-Methionine + Acceptor (R10246, EC 4.1.99.19). Catalysed by 2-iminoacetate synthase: DESPIGER_1675.
Aminoimidazole ribotide => 4-Amino-2-methyl-5-(phosphooxymethyl)pyrimidine. Aminoimidazole ribotide + S-Adenosyl-L-methionine <=> 4-Amino-2-methyl-5-(phosphooxymethyl)pyrimidine + 5'-Deoxyadenosine + L-Methionine + Formate + CO (R03472, EC 4.1.99.17). Catalysed by phosphomethylpyrimidine synthase: DESPIGER_1342.
Thiamin diphosphate => Thiamin triphosphate. Thiamin diphosphate + ADP <=> Thiamin triphosphate + AMP (R11319, EC 2.7.4.3). Catalysed by adenylate kinase: DESPIGER_1256.
